Pathway: Valine, leucine and isoleucine biosynthesis - Pigmentiphaga sp. H8
KEGG pathway pig00290
Organism: Pigmentiphaga sp. H8 (Prokaryotes > Bacteria > Betaproteobacteria > Pigmentiphaga)
Genes are placed on KEGG's reference pathway by orthology. The organism may not use every step.
Class: Metabolism > Amino acid metabolism

Valine/isoleucine biosynthesis, pyruvate => valine / 2-oxobutanoate => isoleucine (module M00019, complete in this genome)
(1) Pyruvate => (S)-2-Acetolactate. (S)-2-Acetolactate + CO2 <=> 2 Pyruvate (R00226, EC 2.2.1.6). Catalysed by acetolactate synthase I/II/III large subunit: EGT29_01830, EGT29_02060, EGT29_02155, EGT29_02370, EGT29_03280, EGT29_05175, EGT29_06195, EGT29_10180, EGT29_13735, EGT29_15735, EGT29_16765, EGT29_16775, EGT29_17220, EGT29_19435, EGT29_23165, EGT29_23765, EGT29_23835, EGT29_24115, EGT29_25040, EGT29_26350; acetolactate synthase I/III small subunit: ilvN (EGT29_17215).
(2) (S)-2-Acetolactate <=> 3-Hydroxy-3-methyl-2-oxobutanoic acid (R05071, EC 1.1.1.86). Catalysed by ketol-acid reductoisomerase: ilvC (EGT29_17210).
(3) 3-Hydroxy-3-methyl-2-oxobutanoic acid <=> (R)-2,3-Dihydroxy-3-methylbutanoate. (R)-2,3-Dihydroxy-3-methylbutanoate + NADP+ <=> 3-Hydroxy-3-methyl-2-oxobutanoic acid + NADPH + H+ (R04440, EC 1.1.1.86). Catalysed by ketol-acid reductoisomerase: ilvC.
Alternative to steps 2-3: (S)-2-Acetolactate => (R)-2,3-Dihydroxy-3-methylbutanoate. (R)-2,3-Dihydroxy-3-methylbutanoate + NADP+ <=> (S)-2-Acetolactate + NADPH + H+ (R04439, EC 1.1.1.86). Catalysed by ketol-acid reductoisomerase: ilvC.
(4) (R)-2,3-Dihydroxy-3-methylbutanoate => 3-Methyl-2-oxobutanoic acid. (R)-2,3-Dihydroxy-3-methylbutanoate <=> 3-Methyl-2-oxobutanoic acid + H2O (R04441, EC 4.2.1.9). Catalysed by dihydroxy-acid dehydratase: EGT29_11685, EGT29_13915, ilvD (EGT29_24450).
(5) 3-Methyl-2-oxobutanoic acid => L-Valine. L-Valine + 2-Oxoglutarate <=> 3-Methyl-2-oxobutanoic acid + L-Glutamate (R01214, EC 2.6.1.42). Catalysed by branched-chain amino acid aminotransferase: EGT29_06220, EGT29_28150.
(6) New starting compound: 2-Oxobutanoate => (S)-2-Aceto-2-hydroxybutanoate. Pyruvate + 2-Oxobutanoate <=> (S)-2-Aceto-2-hydroxybutanoate + CO2 (R08648, EC 2.2.1.6). Catalysed by acetolactate synthase I/II/III large subunit: EGT29_01830, EGT29_02060, EGT29_02155, EGT29_02370, EGT29_03280, EGT29_05175, EGT29_06195, EGT29_10180, EGT29_13735, EGT29_15735, EGT29_16765, EGT29_16775, EGT29_17220, EGT29_19435, EGT29_23165, EGT29_23765, EGT29_23835, EGT29_24115, EGT29_25040, EGT29_26350; acetolactate synthase I/III small subunit: ilvN.
(7) (S)-2-Aceto-2-hydroxybutanoate <=> (R)-3-Hydroxy-3-methyl-2-oxopentanoate (R05069, EC 1.1.1.86). Catalysed by ketol-acid reductoisomerase: ilvC.
(8) (R)-3-Hydroxy-3-methyl-2-oxopentanoate <=> (R)-2,3-Dihydroxy-3-methylpentanoate. (R)-2,3-Dihydroxy-3-methylpentanoate + NADP+ <=> (R)-3-Hydroxy-3-methyl-2-oxopentanoate + NADPH + H+ (R05068, EC 1.1.1.86). Catalysed by ketol-acid reductoisomerase: ilvC.
(9) (R)-2,3-Dihydroxy-3-methylpentanoate => (S)-3-Methyl-2-oxopentanoic acid. (R)-2,3-Dihydroxy-3-methylpentanoate <=> (S)-3-Methyl-2-oxopentanoic acid + H2O (R05070, EC 4.2.1.9). Catalysed by dihydroxy-acid dehydratase: EGT29_11685, EGT29_13915, ilvD.
(10) (S)-3-Methyl-2-oxopentanoic acid => L-Isoleucine. L-Isoleucine + 2-Oxoglutarate <=> (S)-3-Methyl-2-oxopentanoic acid + L-Glutamate (R02199, EC 2.6.1.42). Catalysed by branched-chain amino acid aminotransferase: EGT29_06220, EGT29_28150.

Leucine biosynthesis, 2-oxoisovalerate => 2-oxoisocaproate (module M00432, complete in this genome)
(1) 3-Methyl-2-oxobutanoic acid + Acetyl-CoA => alpha-Isopropylmalate. alpha-Isopropylmalate + CoA <=> Acetyl-CoA + 3-Methyl-2-oxobutanoic acid + H2O (R01213, EC 2.3.3.13). Catalysed by 2-isopropylmalate synthase: leuA (EGT29_01205), EGT29_17135.
(2) alpha-Isopropylmalate <=> (2R,3S)-3-Isopropylmalate. alpha-Isopropylmalate <=> 2-Isopropylmaleate + H2O (R03968, EC 4.2.1.33). Catalysed by 3-isopropylmalate/(R)-2-methylmalate dehydratase large subunit: EGT29_00585, leuC (EGT29_01595), EGT29_01955, EGT29_05545, leuC (EGT29_16045), EGT29_16625, leuC (EGT29_21420), EGT29_25765, leuC (EGT29_27890), EGT29_27940; 3-isopropylmalate/(R)-2-methylmalate dehydratase small subunit: EGT29_00590, leuD (EGT29_01590), EGT29_01960, EGT29_05540, leuD (EGT29_16040), EGT29_16630, leuD (EGT29_21415), EGT29_25770, leuD (EGT29_27885). Then: (2R,3S)-3-Isopropylmalate <=> 2-Isopropylmaleate + H2O (R04001, EC 4.2.1.33). Catalysed by 3-isopropylmalate/(R)-2-methylmalate dehydratase large subunit: EGT29_00585, leuC, EGT29_01955, EGT29_05545, EGT29_16625, EGT29_25765, EGT29_27940; 3-isopropylmalate/(R)-2-methylmalate dehydratase small subunit: EGT29_00590, leuD, EGT29_01960, EGT29_05540, EGT29_16630, EGT29_25770.
(3) (2R,3S)-3-Isopropylmalate => 4-Methyl-2-oxopentanoate. (2R,3S)-3-Isopropylmalate + NAD+ <=> (2S)-2-Isopropyl-3-oxosuccinate + NADH + H+ (R04426, EC 1.1.1.85). Catalysed by 3-isopropylmalate dehydrogenase: EGT29_11575, leuB (EGT29_16035), EGT29_26755. Then: 4-Methyl-2-oxopentanoate + CO2 <=> (2S)-2-Isopropyl-3-oxosuccinate (R01652). Non-enzymatic.

Isoleucine biosynthesis, pyruvate => 2-oxobutanoate (module M00535, partly present)
(1) Pyruvate => (R)-2-Methylmalate. Reaction R07399. No gene is listed for this step.
(2) (R)-2-Methylmalate => 2-Methylmaleate. (R)-2-Methylmalate <=> 2-Methylmaleate + H2O (R03896, EC 4.2.1.35). Catalysed by 3-isopropylmalate/(R)-2-methylmalate dehydratase large subunit: EGT29_00585, leuC, EGT29_01955, EGT29_05545, EGT29_16625, EGT29_25765, EGT29_27940; 3-isopropylmalate/(R)-2-methylmalate dehydratase small subunit: EGT29_00590, leuD, EGT29_01960, EGT29_05540, EGT29_16630, EGT29_25770.
(3) 2-Methylmaleate => D-erythro-3-Methylmalate. 2-Methylmaleate + H2O <=> D-erythro-3-Methylmalate (R03898, EC 4.2.1.35). Catalysed by 3-isopropylmalate/(R)-2-methylmalate dehydratase large subunit: EGT29_00585, leuC, EGT29_01955, EGT29_05545, EGT29_16625, EGT29_25765, EGT29_27940; 3-isopropylmalate/(R)-2-methylmalate dehydratase small subunit: EGT29_00590, leuD, EGT29_01960, EGT29_05540, EGT29_16630, EGT29_25770.
(4) D-erythro-3-Methylmalate => 2-Oxobutanoate. 2-Oxobutanoate + CO2 + NADH + H+ <=> D-erythro-3-Methylmalate + NAD+ (R00994, EC 1.1.1.85). Catalysed by 3-isopropylmalate dehydrogenase: EGT29_11575, leuB, EGT29_26755.

Further reactions
L-Threonine => 2-Oxobutanoate. L-Threonine <=> 2-Oxobutanoate + Ammonia (R00996, EC 4.3.1.19). Catalysed by threonine dehydratase: ilvA (EGT29_03550), EGT29_24280.
3-Methyl-2-oxobutanoic acid <=> L-Valine. L-Valine + Pyruvate <=> 3-Methyl-2-oxobutanoic acid + L-Alanine (R01215, EC 2.6.1.66). Catalysed by alanine-synthesizing transaminase: EGT29_12595.
L-Leucine <=> 4-Methyl-2-oxopentanoate. L-Leucine + 2-Oxoglutarate <=> 4-Methyl-2-oxopentanoate + L-Glutamate (R01090, EC 2.6.1.42). Catalysed by branched-chain amino acid aminotransferase: EGT29_06220, EGT29_28150.

Modules complete in this genome
Valine/isoleucine biosynthesis, pyruvate => valine / 2-oxobutanoate => isoleucine (M00019)
Isoleucine biosynthesis, threonine => 2-oxobutanoate => isoleucine (M00570)
Leucine biosynthesis, 2-oxoisovalerate => 2-oxoisocaproate (M00432)
